One subsystem of phaeogem Laminaria digitata MALE, a genome-scale metabolic model of Laminaria digitata: 3 reactions and 20 genes.

1. S-(hydroxymethyl)glutathione synthase
   formaldehyde + glutathione => S-(hydroxymethyl)glutathione  (cytosol)

2. S-(hydroxymethyl)glutathione dehydrogenase
   S-(hydroxymethyl)glutathione + NAD(P)+ => S-formylglutathione + NAD(P)H + H+  (cytosol)
   Genes: (L_digitata_M_contig76825_1_1 and L_digitata_M_contig106677_1_1 and L_digitata_M_contig103899_1_1 and L_digitata_M_contig105630_1_1 and L_digitata_M_contig119074_1_1 and L_digitata_M_contig116178_1_1 and L_digitata_M_contig70856_1_1) or (L_digitata_M_contig63978_1_1) or (L_digitata_M_contig45697_1_1 and L_digitata_M_contig71083_1_1 and L_digitata_M_contig111227_3_1 and L_digitata_M_contig25255_2_1 and L_digitata_M_contig25608_1_1 and L_digitata_M_contig115440_1_1) or (L_digitata_M_contig54676_1_1) or (L_digitata_M_contig124833_1_1 and L_digitata_M_contig124617_1_1) or (L_digitata_M_contig116178_1_1) or (L_digitata_M_contig25608_1_1) or (L_digitata_M_contig45697_1_1 and L_digitata_M_contig124833_1_1 and L_digitata_M_contig124617_1_1 and L_digitata_M_contig71083_1_1 and L_digitata_M_contig111227_3_1 and L_digitata_M_contig25255_2_1 and L_digitata_M_contig54676_1_1 and L_digitata_M_contig25608_1_1 and L_digitata_M_contig115440_1_1) or (L_digitata_M_contig45697_1_1 and L_digitata_M_contig124833_1_1 and L_digitata_M_contig124617_1_1 and L_digitata_M_contig71083_1_1 and L_digitata_M_contig111227_3_1 and L_digitata_M_contig63978_1_1 and L_digitata_M_contig25255_2_1 and L_digitata_M_contig54676_1_1 and L_digitata_M_contig25608_1_1 and L_digitata_M_contig115440_1_1) or (L_digitata_M_contig45697_1_1 and L_digitata_M_contig124833_1_1 and L_digitata_M_contig124617_1_1 and L_digitata_M_contig71083_1_1 and L_digitata_M_contig111227_3_1 and L_digitata_M_contig25255_2_1 and L_digitata_M_contig25608_1_1 and L_digitata_M_contig115440_1_1)

3. S-Formylglutathione hydrolase
   S-formylglutathione + H2O => H+ + formate + glutathione  (cytosol)
   Genes: (L_digitata_M_contig45697_1_1 and L_digitata_M_contig124833_1_1 and L_digitata_M_contig124617_1_1 and L_digitata_M_contig71083_1_1 and L_digitata_M_contig111227_3_1 and L_digitata_M_contig25255_2_1 and L_digitata_M_contig54676_1_1 and L_digitata_M_contig25608_1_1 and L_digitata_M_contig115440_1_1) or (L_digitata_M_contig63978_1_1) or (L_digitata_M_contig109191_2_1 and L_digitata_M_contig91520_1_1) or (L_digitata_M_contig54676_1_1) or (L_digitata_M_contig25608_1_1) or (L_digitata_M_contig45697_1_1 and L_digitata_M_contig124833_1_1 and L_digitata_M_contig124617_1_1 and L_digitata_M_contig71083_1_1 and L_digitata_M_contig111227_3_1 and L_digitata_M_contig25255_2_1 and L_digitata_M_contig25608_1_1 and L_digitata_M_contig115440_1_1) or (L_digitata_M_contig45697_1_1 and L_digitata_M_contig71083_1_1 and L_digitata_M_contig111227_3_1 and L_digitata_M_contig25255_2_1 and L_digitata_M_contig25608_1_1 and L_digitata_M_contig115440_1_1) or (L_digitata_M_contig91520_1_1) or (L_digitata_M_contig76825_1_1 and L_digitata_M_contig106677_1_1 and L_digitata_M_contig103899_1_1 and L_digitata_M_contig105630_1_1 and L_digitata_M_contig119074_1_1 and L_digitata_M_contig116178_1_1 and L_digitata_M_contig70856_1_1) or (L_digitata_M_contig12308_1_1)

Subsystem: formaldehyde oxidation II (glutathione-dependent)